Trehalose biosynthesis in Cryobacterium roopkundense

Class: Glycan biosynthesis. Proteins placed by automatic annotation (unreviewed entries).

Other members. Genes: GY21_10730 (A0A099J777)
